# Cell wall organisation > cutin and suberin > cuticular lipid formation > alkane-forming pathway > CER1-CER3 alkane-forming complex

Organism: Vaccinium macrocarpon
Source: MapMan bin assignment (PLAZA 5.0)

Cell wall organisation > cutin and suberin > cuticular lipid formation > alkane-forming pathway > CER1-CER3 alkane-forming complex > aldehyde decarbonylase component CER1 (3):
vmacro13540, vmacro13542, vmacro13543

Cell wall organisation > cutin and suberin > cuticular lipid formation > alkane-forming pathway > CER1-CER3 alkane-forming complex > aldehyde-generating component CER3 (2):
- vmacro13059
- vmacro19084

Cell wall organisation > cutin and suberin > cuticular lipid formation > alkane-forming pathway > CER1-CER3 alkane-forming complex > electron supply module (10):
- vmacro10148
- vmacro14752
- vmacro21455
- vmacro06420
- vmacro15523
- vmacro17043
- vmacro04292
- vmacro07640
- vmacro20924
- vmacro02759

Identifier: 21.9.1.7.1
Parent bin: Cell wall organisation > cutin and suberin > cuticular lipid formation > alkane-forming pathway
Child terms with annotated genes: Cell wall organisation > cutin and suberin > cuticular lipid formation > alkane-forming pathway > CER1-CER3 alkane-forming complex > aldehyde decarbonylase component CER1 (3); Cell wall organisation > cutin and suberin > cuticular lipid formation > alkane-forming pathway > CER1-CER3 alkane-forming complex > aldehyde-generating component CER3 (2); Cell wall organisation > cutin and suberin > cuticular lipid formation > alkane-forming pathway > CER1-CER3 alkane-forming complex > electron supply module (10)
